Pathway: Thiamine metabolism - Bradyrhizobium barranii subsp. barranii
KEGG pathway bban00730
Organism: Bradyrhizobium barranii subsp. barranii (Prokaryotes > Bacteria > Alphaproteobacteria > Bradyrhizobium)
The steps and any description are KEGG's general ones. This genome's genes are matched to them by orthology.
Class: Metabolism > Metabolism of cofactors and vitamins

## Thiamine biosynthesis, prokaryotes, AIR (+ DXP/glycine) => TMP/TPP (module M00895, partly present)
Step 1: Sulfur-carrier protein => Adenylyl-[sulfur-carrier protein]. Reaction R07459. No gene is listed for this step.
Step 2: Adenylyl-[sulfur-carrier protein] => Thiocarboxy-[sulfur-carrier protein]. Reaction R07461. No gene is listed for this step.
Step 3: New starting compound: Glycine => Iminoglycine. Glycine + Oxygen <=> Iminoglycine + Hydrogen peroxide (R07463, EC 1.4.3.19). Catalysed by glycine oxidase: J4G43_040995.
Step 4: 1-Deoxy-D-xylulose 5-phosphate + Iminoglycine + Thiocarboxy-[sulfur-carrier protein] => 2-[(2R,5Z)-2-Carboxy-4-methylthiazol-5(2H)-ylidene]ethyl phosphate. 1-Deoxy-D-xylulose 5-phosphate + Iminoglycine + Thiocarboxy-[sulfur-carrier protein] <=> 2-[(2R,5Z)-2-Carboxy-4-methylthiazol-5(2H)-ylidene]ethyl phosphate + Sulfur-carrier protein + 2 H2O (R10247, EC 2.8.1.10). Catalysed by thiazole synthase: J4G43_041005.
Step 5: 2-[(2R,5Z)-2-Carboxy-4-methylthiazol-5(2H)-ylidene]ethyl phosphate => 2-(2-Carboxy-4-methylthiazol-5-yl)ethyl phosphate. Reaction R09977. No gene is listed for this step.
Step 6: New starting compound: Aminoimidazole ribotide => 4-Amino-2-methyl-5-(phosphooxymethyl)pyrimidine. Aminoimidazole ribotide + S-Adenosyl-L-methionine <=> 4-Amino-2-methyl-5-(phosphooxymethyl)pyrimidine + 5'-Deoxyadenosine + L-Methionine + Formate + CO (R03472, EC 4.1.99.17). Catalysed by phosphomethylpyrimidine synthase: thiC (J4G43_041015).
Step 7: 4-Amino-2-methyl-5-(phosphooxymethyl)pyrimidine => 4-Amino-5-hydroxymethyl-2-methylpyrimidine diphosphate. ATP + 4-Amino-2-methyl-5-(phosphooxymethyl)pyrimidine <=> ADP + 4-Amino-5-hydroxymethyl-2-methylpyrimidine diphosphate (R04509, EC 2.7.4.7). Catalysed by hydroxymethylpyrimidine/phosphomethylpyrimidine kinase: thiD (J4G43_035345).
Step 8: 4-Amino-5-hydroxymethyl-2-methylpyrimidine diphosphate + 2-(2-Carboxy-4-methylthiazol-5-yl)ethyl phosphate => Thiamin monophosphate. 4-Amino-5-hydroxymethyl-2-methylpyrimidine diphosphate + 2-(2-Carboxy-4-methylthiazol-5-yl)ethyl phosphate <=> Thiamin monophosphate + Diphosphate + CO2 (R10712, EC 2.5.1.3). Catalysed by thiamine-phosphate pyrophosphorylase: J4G43_041010, J4G43_046220.
Step 9: Thiamin monophosphate => Thiamin diphosphate. ATP + Thiamin monophosphate <=> ADP + Thiamin diphosphate (R00617, EC 2.7.4.16). Catalysed by thiamine-monophosphate kinase: thiL (J4G43_030440).

## Thiamine salvage pathway, HMP/HET => TMP (module M00899, partly present)
Step 1: 5-(2-Hydroxyethyl)-4-methylthiazole => 4-Methyl-5-(2-phosphooxyethyl)thiazole. Reaction R04448. No gene is listed for this step.
Step 2: New starting compound: 4-Amino-5-hydroxymethyl-2-methylpyrimidine => 4-Amino-2-methyl-5-(phosphooxymethyl)pyrimidine. ATP + 4-Amino-5-hydroxymethyl-2-methylpyrimidine <=> ADP + 4-Amino-2-methyl-5-(phosphooxymethyl)pyrimidine (R03471, EC 2.7.1.49). Catalysed by hydroxymethylpyrimidine/phosphomethylpyrimidine kinase: thiD.
Step 3: 4-Amino-2-methyl-5-(phosphooxymethyl)pyrimidine => 4-Amino-5-hydroxymethyl-2-methylpyrimidine diphosphate. Reaction R04509 (thiD), as in step 7 of module M00895.
Step 4: 4-Amino-5-hydroxymethyl-2-methylpyrimidine diphosphate + 4-Methyl-5-(2-phosphooxyethyl)thiazole => Thiamin monophosphate. 4-Amino-5-hydroxymethyl-2-methylpyrimidine diphosphate + 4-Methyl-5-(2-phosphooxyethyl)thiazole <=> Diphosphate + Thiamin monophosphate (R03223, EC 2.5.1.3). Catalysed by thiamine-phosphate pyrophosphorylase: J4G43_041010, J4G43_046220.

## Further reactions
* Thiamin monophosphate => Thiamine. Thiamin monophosphate + H2O <=> Thiamine + Orthophosphate (R02135, EC 3.1.3.1). Catalysed by alkaline phosphatase: J4G43_001745.
* Thiamin diphosphate => Thiamin triphosphate. Thiamin diphosphate + ADP <=> Thiamin triphosphate + AMP (R11319, EC 2.7.4.3). Catalysed by adenylate kinase: J4G43_032285.
* Thiamine => 4-Amino-5-hydroxymethyl-2-methylpyrimidine + 5-(2-Hydroxyethyl)-4-methylthiazole. Thiamine + H2O <=> 4-Amino-5-hydroxymethyl-2-methylpyrimidine + 5-(2-Hydroxyethyl)-4-methylthiazole + H+ (R02133, EC 3.5.99.2). Catalysed by thiaminase (transcriptional activator TenA): tenA (J4G43_037965).
* 4-Amino-5-aminomethyl-2-methylpyrimidine => 4-Amino-5-hydroxymethyl-2-methylpyrimidine. 4-Amino-5-aminomethyl-2-methylpyrimidine + H2O <=> 4-Amino-5-hydroxymethyl-2-methylpyrimidine + Ammonia (R09993, EC 3.5.99.2). Catalysed by thiaminase (transcriptional activator TenA): tenA.
* D-Glyceraldehyde 3-phosphate + Pyruvate => 1-Deoxy-D-xylulose 5-phosphate. Pyruvate + D-Glyceraldehyde 3-phosphate <=> 1-Deoxy-D-xylulose 5-phosphate + CO2 (R05636, EC 2.2.1.7). Catalysed by 1-deoxy-D-xylulose-5-phosphate synthase: dxs (J4G43_014655).
* [Enzyme]-cysteine + L-Cysteine => [Enzyme]-S-sulfanylcysteine. [Enzyme]-cysteine + L-Cysteine <=> [Enzyme]-S-sulfanylcysteine + L-Alanine (R07460, EC 2.8.1.7). Catalysed by cysteine desulfurase: J4G43_024900, nifS (J4G43_045220).
